Organism: Fervidobacterium pennivorans DSM 9078, genome GCF_000235405.2 (Thermotogota); 3 of 5 orthologous groups of one pathway present.

- XapA, Purine nucleoside phosphorylase (COG0005; EC 2.4.2.1): FERPE_RS00835 (WP_014450791.1, 277 aa), FERPE_RS03865 (WP_014451347.1, 267 aa)
  (1) a purine D-ribonucleoside + phosphate = a purine nucleobase + alpha-D-ribose 1-phosphate. (2) a purine 2'-deoxy-D-ribonucleoside + phosphate = a purine nucleobase + 2-deoxy-alpha-D-ribose 1-phosphate
- Apt, Adenine/guanine phosphoribosyltransferases (COG0503; EC 2.4.2.7): FERPE_RS07395 (WP_014452012.1, 170 aa)
  AMP + diphosphate = 5-phospho-alpha-D-ribose 1-diphosphate + adenine
- HptA, Hypoxanthine-guanine phosphoribosyltransferase (COG0634; EC 2.4.2.8): FERPE_RS10060 (WP_014452520.1, 173 aa)
  IMP + diphosphate = hypoxanthine + 5-phospho-alpha-D-ribose 1-diphosphate
Not found in this genome: DeoD (COG0813), Hpt1 (COG2236)

Pathway or system: Purine salvage.
